Siroheme biosynthesis in Rugamonas rivuli

Class: Porphyrin-containing compound metabolism. Proteins placed by automatic annotation (unreviewed entries).

Other members. Genes: cobA (GEV01_10465, A0A843SBR6), cobA (GEV01_24195, A0A843SDJ5), cobA (GEV01_26450, A0A843SS92)
